Lipid IV(A) biosynthesis in Thiobacillus denitrificans

Class: Glycolipid biosynthesis. Proteins placed by automatic annotation (unreviewed entries).

Sub-pathway: lipid IV(A) from (3R)-3-hydroxytetradecanoyl-[acyl-carrier-protein] and UDP-N-acetyl-alpha-D-glucosamine
Step 1 of 6: acyl-[acyl-carrier-protein]--UDP-N-acetylglucosamine O-acyltransferase (EC 2.3.1.129). Genes: lpxA (ABW22_14775, A0A106BJD2)
  a (3R)-hydroxyacyl-[ACP] + UDP-N-acetyl-alpha-D-glucosamine = a UDP-3-O-[(3R)-3-hydroxyacyl]-N-acetyl-alpha-D-glucosamine + holo-[ACP] [RHEA:67812]
Step 2 of 6: UDP-3-O-acyl-N-acetylglucosamine deacetylase (EC 3.5.1.108). Genes: lpxC (ABW22_08090, A0A106BPG9)
  a UDP-3-O-[(3R)-3-hydroxyacyl]-N-acetyl-alpha-D-glucosamine + H2O = a UDP-3-O-[(3R)-3-hydroxyacyl]-alpha-D-glucosamine + acetate [RHEA:67816]
Step 4 of 6: UDP-2,3-diacylglucosamine diphosphatase (EC 3.6.1.54). Genes: lpxH (ABW22_01655, A0A119CY93)
  UDP-2-N,3-O-bis[(3R)-3-hydroxytetradecanoyl]-alpha-D-glucosamine + H2O = 2-N,3-O-bis[(3R)-3-hydroxytetradecanoyl]-alpha-D-glucosaminyl 1-phosphate + UMP + 2 H(+) [RHEA:25213]

Not placed at a step:
Other members. Genes: ABW22_13445 (A0A106BKY0)
